A KEGG organism pathway
Organism: Citrobacter amalonaticus Y19 (Prokaryotes > Bacteria > Enterobacteria > Citrobacter)
Derived from the reference map by orthology, which does not show that the pathway is active here.

## Reactions
- L-Aspartate => L-Asparagine. ATP + L-Aspartate + Ammonia <=> AMP + Diphosphate + L-Asparagine (R00483, EC 6.3.1.1). Catalysed by aspartate--ammonia ligase: F384_20375.
- L-Asparagine => L-Aspartate. L-Asparagine + H2O <=> L-Aspartate + Ammonia (R00485, EC 3.5.1.1). Catalysed by L-asparaginase: ansA (F384_05835), ansB (F384_25835); L-asparaginase / beta-aspartyl-peptidase: F384_03850.
- 3-Cyano-L-alanine => gamma-Glutamyl-beta-cyanoalanine. 3-Cyano-L-alanine + L-Glutamate <=> gamma-Glutamyl-beta-cyanoalanine + H2O (R03970, EC 2.3.2.2). Catalysed by gamma-glutamyltranspeptidase / glutathione hydrolase: ggt (F384_18700).
- 3-Aminopropiononitrile => gamma-Glutamyl-beta-aminopropiononitrile. 3-Aminopropiononitrile + L-Glutamate <=> gamma-Glutamyl-beta-aminopropiononitrile + H2O (R03971, EC 2.3.2.2). Catalysed by gamma-glutamyltranspeptidase / glutathione hydrolase: ggt.
- Dhurrin => (S)-4-Hydroxymandelonitrile. Dhurrin + H2O <=> (S)-4-Hydroxymandelonitrile + beta-D-Glucose (R10035, EC 3.2.1.21). Catalysed by beta-glucosidase: F384_11380; beta-glucosidase: F384_22790.
- Glycine <=> L-Serine. 5,10-Methylenetetrahydrofolate + Glycine + H2O <=> Tetrahydrofolate + L-Serine (R00945, EC 2.1.2.1). Catalysed by glycine hydroxymethyltransferase: F384_14000.
- Prunasin => Mandelonitrile. Prunasin + H2O <=> Mandelonitrile + D-Glucose (R02558, EC 3.2.1.21). Catalysed by beta-glucosidase: F384_11380; beta-glucosidase: F384_22790.
- Amygdalin => Prunasin. Prunasin + D-Glucose <=> Amygdalin + H2O (R02985, EC 3.2.1.21). Catalysed by beta-glucosidase: F384_11380; beta-glucosidase: F384_22790.
- Lotaustralin => (2R)-2-Hydroxy-2-methylbutanenitrile. Lotaustralin + H2O <=> (2R)-2-Hydroxy-2-methylbutanenitrile + beta-D-Glucose (R10039, EC 3.2.1.21). Catalysed by beta-glucosidase: F384_11380; beta-glucosidase: F384_22790.
- Linamarin => Acetone cyanohydrin. Linamarin + H2O <=> Acetone cyanohydrin + beta-D-Glucose (R10040, EC 3.2.1.21). Catalysed by beta-glucosidase: F384_11380; beta-glucosidase: F384_22790.

The pathway described above: Cyanoamino acid metabolism - Citrobacter amalonaticus Y19
KEGG pathway cama00460
Class: Metabolism > Metabolism of other amino acids
